MapMan bin: Protein translocation > endoplasmic reticulum > co-translational insertion system > accessory component TPR7
Species: Zea mays
Database: MapMan bin assignment (PLAZA 5.0)
Identifier: 23.3.1.6
Parent bin: Protein translocation > endoplasmic reticulum > co-translational insertion system

Genes assigned to this bin (1):
- LOC103631960 (outer envelope protein 61)
